# Lipid metabolism > galactolipid and sulfolipid biosynthesis > galactolipid galactosyltransferase (SFR2)

Organism: Saccharum spontaneum
Source: MapMan bin assignment (PLAZA 5.0)

Genes assigned to this bin (3):
- Sspon.06G0027450-1B
- Sspon.06G0027450-1P
- Sspon.06G0027450-2C

Identifier: 5.3.4
Parent bin: Lipid metabolism > galactolipid and sulfolipid biosynthesis
